Protein glycosylation in Corynebacterium jeikeium K411

Class: Protein modification. Proteins placed by automatic annotation (unreviewed entries).

Other members. Genes: jk1519 (Q4JU15)
